# Phytohormone action > brassinosteroid > perception and signal transduction

Organism: Chenopodium quinoa
Source: MapMan bin assignment (MapMan store resource 546)

Phytohormone action > brassinosteroid > perception and signal transduction > receptor complex (22):
aur62043000-ra aur62034381-ra aur62036890-ra aur62027149-ra aur62003647-ra aur62022547-ra aur62042173-ra aur62001718-ra aur62035721-ra aur62012945-ra aur62004341-ra aur62041588-ra aur62022419-ra aur62035434-ra aur62010671-ra aur62017212-ra aur62043387-ra aur62017957-ra aur62022844-ra aur62012211-ra aur62020056-ra aur62017810-ra

Phytohormone action > brassinosteroid > perception and signal transduction > protein phosphatase (BSU/BSL) (4):
aur62001558-ra aur62034596-ra aur62036673-ra aur62020222-ra

Phytohormone action > brassinosteroid > perception and signal transduction > protein kinase (BIN2) (2):
aur62039456-ra, aur62027702-ra

Phytohormone action > brassinosteroid > perception and signal transduction > transcription factor (BES/BZR) (5):
aur62019613-ra, aur62030525-ra, aur62030767-ra, aur62039493-ra, aur62041671-ra

Phytohormone action > brassinosteroid > perception and signal transduction > scaffold protein (TTL) (2):
- aur62019521-ra
- aur62036116-ra

Identifier: 11.3.2
Parent bin: Phytohormone action > brassinosteroid
Child terms with annotated genes: Phytohormone action > brassinosteroid > perception and signal transduction > receptor complex (22); Phytohormone action > brassinosteroid > perception and signal transduction > protein phosphatase (BSU/BSL) (4); Phytohormone action > brassinosteroid > perception and signal transduction > protein kinase (BIN2) (2); Phytohormone action > brassinosteroid > perception and signal transduction > transcription factor (BES/BZR) (5); Phytohormone action > brassinosteroid > perception and signal transduction > scaffold protein (TTL) (2)
